CTP biosynthesis via de novo pathway in Fonsecaea nubica

Class: Pyrimidine metabolism. Proteins placed by automatic annotation (unreviewed entries).

Sub-pathway: CTP from UDP
Step 2 of 2: CTP synthase (glutamine hydrolyzing) (EC 6.3.4.2). Genes: AYO20_03978 (A0A178D4G9)
  UTP + L-glutamine + ATP + H2O = CTP + L-glutamate + ADP + phosphate + 2 H(+) [RHEA:26426]
